L-valine degradation in Rhizorhabdus dicambivorans

Class: Amino-acid degradation. Proteins placed by automatic annotation (unreviewed entries).

Member: 3-hydroxyisobutyrate dehydrogenase (EC 1.1.1.31). Genes: mmsB (COO09_19360, A0A2A4FSE0)
  3-hydroxy-2-methylpropanoate + NAD(+) = 2-methyl-3-oxopropanoate + NADH + H(+) [RHEA:17681]
